MapMan bin: Carbohydrate metabolism > starch metabolism > degradation > maltose metabolism > cytosolic alpha-glucan phosphorylase
Species: Selaginella moellendorffii
Database: MapMan bin assignment (PLAZA 5.0)
Identifier: 3.2.3.5.2
Parent bin: Carbohydrate metabolism > starch metabolism > degradation > maltose metabolism

Genes assigned to this bin (3):
- SMO137G0164
- SMO364G0408
- SMO012G0009
